Organism: Coffea canephora
Source: MapMan bin assignment (PLAZA 5.0)

Genes assigned to this bin (1):
- Cc10_g13680

MapMan bin: Photosynthesis > photophosphorylation > chlororespiration > NADH dehydrogenase-like (NDH) complex > subcomplex A > component NdhM
Identifier: 1.1.8.1.2.6
Parent bin: Photosynthesis > photophosphorylation > chlororespiration > NADH dehydrogenase-like (NDH) complex > subcomplex A
